Organism: Calamus simplicifolius
Source: MapMan bin assignment (PLAZA 5.0)

Genes assigned to this bin (1):
- CALSI_Maker00035570

MapMan bin: RNA processing > messenger ribonucleoparticle (mRNP) export > TREX/THO mRNP trafficking complex > THO subcomplex > component THOC7
Identifier: 16.10.1.1.6
Parent bin: RNA processing > messenger ribonucleoparticle (mRNP) export > TREX/THO mRNP trafficking complex > THO subcomplex
